FAD biosynthesis in Sulfuriferula multivorans

Class: Cofactor biosynthesis. Proteins placed by automatic annotation (unreviewed entries).

Sub-pathway: FAD from FMN
Step 1 of 1: FAD synthase (EC 2.7.7.2); riboflavin kinase (EC 2.7.1.26). Genes: SFMTTN_0252 (A0A401JA84)
  FMN + ATP + H(+) = FAD + diphosphate [RHEA:17237]
  riboflavin + ATP = FMN + ADP + H(+) [RHEA:14357]
